Adenosylcobalamin biosynthesis in Pelovirga terrestris

Class: Cofactor biosynthesis. Proteins placed by automatic annotation (unreviewed entries).

Sub-pathway: cob(II)yrinate a,c-diamide from sirohydrochlorin (anaerobic route)
Step 6 of 10: cobalt-precorrin-5B (C(1))-methyltransferase (EC 2.1.1.195). Genes: cbiD (ICT70_04140, A0A8J6UNP2)
  Co-precorrin-5B + S-adenosyl-L-methionine = Co-precorrin-6A + S-adenosyl-L-homocysteine [RHEA:26285]
Step 10 of 10: cobyrinate a,c-diamide synthase (glutamine-hydrolyzing) (EC 6.3.5.11). Genes: cbiA (ICT70_04085, A0A8J6QWL2)
  cob(II)yrinate + 2 L-glutamine + 2 ATP + 2 H2O = cob(II)yrinate a,c diamide + 2 L-glutamate + 2 ADP + 2 phosphate + 2 H(+) [RHEA:26289]

Sub-pathway: adenosylcobalamin from cob(II)yrinate a,c-diamide
Step 2 of 7: corrinoid adenosyltransferase (EC 2.5.1.17). Genes: ICT70_04040 (A0A8J6R508)
  2 cob(II)yrinate a,c diamide + reduced [electron-transfer flavoprotein] + 2 ATP = 2 adenosylcob(III)yrinate a,c-diamide + 2 triphosphate + oxidized [electron-transfer flavoprotein] + 3 H(+) [RHEA:11528]
  2 cob(II)alamin + reduced [electron-transfer flavoprotein] + 2 ATP = 2 adenosylcob(III)alamin + 2 triphosphate + oxidized [electron-transfer flavoprotein] + 3 H(+) [RHEA:28671]
Step 2 of 7: corrinoid adenosyltransferase (EC 2.5.1.17). Genes: ICT70_06545 (A0A8J6QL55)
  2 cob(II)alamin + reduced [electron-transfer flavoprotein] + 2 ATP = 2 adenosylcob(III)alamin + 2 triphosphate + oxidized [electron-transfer flavoprotein] + 3 H(+) [RHEA:28671]
  2 cob(II)yrinate a,c diamide + reduced [electron-transfer flavoprotein] + 2 ATP = 2 adenosylcob(III)yrinate a,c-diamide + 2 triphosphate + oxidized [electron-transfer flavoprotein] + 3 H(+) [RHEA:11528]
Step 5 of 7: adenosylcobinamide-phosphate guanylyltransferase (EC 2.7.7.62); adenosylcobinamide kinase (EC 2.7.1.156). Genes: ICT70_04045 (A0A8J6QQB4)
  adenosylcob(III)inamide phosphate + GTP + H(+) = adenosylcob(III)inamide-GDP + diphosphate [RHEA:22712]
  adenosylcob(III)inamide + GTP = adenosylcob(III)inamide phosphate + GDP + H(+) [RHEA:15765]
  adenosylcob(III)inamide + ATP = adenosylcob(III)inamide phosphate + ADP + H(+) [RHEA:15769]
Step 7 of 7: adenosylcobinamide-GDP ribazoletransferase (EC 2.7.8.26). Genes: cobS (ICT70_04050, A0A8J6QNT5)
  alpha-ribazole + adenosylcob(III)inamide-GDP = adenosylcob(III)alamin + GMP + H(+) [RHEA:16049]
  alpha-ribazole 5'-phosphate + adenosylcob(III)inamide-GDP = adenosylcob(III)alamin 5'-phosphate + GMP + H(+) [RHEA:23560]

Not placed at a step:
Other members. Genes: ICT70_04090 (A0A8J6QKF3), cobJ (ICT70_04120, A0A8J6QQC7), cbiE (ICT70_10915, A0A8J6QSV7), cbiN (ICT70_04010, A0A8J6QWK8), cobM (ICT70_04130, A0A8J6QX50), cobK (ICT70_04115, A0A8J6R513), cobD (ICT70_04060, A0A8J6UGI9), cbiE (ICT70_04135, A0A8J6UGJ2), cobI (ICT70_04070, A0A8J6UHU5), cbiM (ICT70_04005, A0A8J6UKR3), cobQ (ICT70_04075, A0A8J6UQW4)
